7,8-dihydroneopterin triphosphate biosynthesis in Rhodococcus spongiicola

Class: Cofactor biosynthesis. Proteins placed by automatic annotation (unreviewed entries).

Sub-pathway: 7,8-dihydroneopterin triphosphate from GTP
Step 1 of 1: GTP cyclohydrolase I (EC 3.5.4.16). Genes: folE (EF834_04490, A0A3S3AK77)
  GTP + H2O = 7,8-dihydroneopterin 3'-triphosphate + formate + H(+) [RHEA:17473]
